# Betalain biosynthesis - Cucurbita maxima (winter squash)
KEGG pathway cmax00965
Organism: Cucurbita maxima (winter squash) (Eukaryotes > Plants > Eudicots > Cucumber family)
Derived from the reference map by orthology, which does not show that the pathway is active here.
Class: Metabolism > Biosynthesis of other secondary metabolites

Betalains are water-soluble nitrogen-containing pigments that are present in plants belonging to the order Caryophyllales (such as cactus and amaranth families) and in higher fungi. They contain betalamic acid as the chromophore and are classified into two types: betacyanins and betaxanthins. Betacyanins contain a cyclo-DOPA residue and exhibit red/violet coloration, while betaxanthins contain different amino acids or amino side chains and exhibit a yellow/orange coloration. The condensation of betalamic acid with amino acids (including cyclo-DOPA or amines) in plants is a spontaneous reaction, not an enzyme-catalyzed reaction.

Reactions:
3,4-Dihydroxy-L-phenylalanine => 4,5-seco-Dopa. 3,4-Dihydroxy-L-phenylalanine + Oxygen <=> 4,5-seco-Dopa (R08836, EC 1.13.11.-). Catalysed by 4,5-DOPA dioxygenase extradiol: 111467292, 111467255.
3,4-Dihydroxy-L-phenylalanine => Dopamine. 3,4-Dihydroxy-L-phenylalanine <=> Dopamine + CO2 (R02080, EC 4.1.1.28). Catalysed by aromatic-L-amino-acid/L-tryptophan decarboxylase: 111495556, 111466833, 111490414.
